Organism: Spirodela polyrhiza
Source: SpirodelaCyc enzyme list, placed on PMN pathways by enzyme name (computationally predicted pathway/genome database)

Reactions in order:
1. S-adenosyl-L-methionine + GTP + a reduced two electron carrier => (8S)-3',8-cyclo-7,8-dihydroguanosine 5'-triphosphate + L-methionine + 5'-deoxyadenosine + an oxidized electron carrier + H+ (EC 4.1.99.22)
   enzyme: GTP 3',8'-cyclase, encoded by SPIPO20G0008900, SPIPO10G0020100
2. (8S)-3',8-cyclo-7,8-dihydroguanosine 5'-triphosphate => cyclic pyranopterin phosphate + diphosphate (EC 4.6.1.17)
   enzyme: cyclic pyranopterin monophosphate synthase, encoded by SPIPO20G0008900
3. cyclic pyranopterin phosphate + 2 thiocarboxylated [small subunit of molybdopterin synthase] + H2O => molybdopterin + 2 small subunit of molybdopterin synthase + 3 H+ (EC 2.8.1.12)
   enzyme: molybdopterin synthase, encoded by SPIPO0G0157700
   follows step 5
4. a small subunit of molybdopterin synthase + ATP + H+ => a carboxy-adenylated [small subunit of molybdopterin synthase] + diphosphate (EC 2.7.7.80)
   enzyme: molybdopterin-synthase adenylyltransferase, encoded by SPIPO25G0006600, SPIPO26G0018100
5. a carboxy-adenylated [small subunit of molybdopterin synthase] + a [molybdopterin synthase sulfurtransferase]-S-sulfanyl-L-cysteine + a reduced two electron carrier => a thiocarboxylated [small subunit of molybdopterin synthase] + a [molybdopterin synthase sulfurtransferase]-L-cysteine + AMP + an oxidized electron carrier + H+ (EC 2.8.1.11)
   enzyme: molybdopterin synthase sulfurtransferase, encoded by SPIPO25G0006600, SPIPO26G0018100
6. H+ + molybdopterin + ATP => adenylyl-molybdopterin + diphosphate (EC 2.7.7.75)
   enzyme: molybdopterin adenylyltransferase, encoded by SPIPO4G0042900
   follows step 3
7. adenylyl-molybdopterin + molybdate + H+ => MoO2-molybdopterin cofactor + AMP + H2O (EC 2.10.1.1)
   enzyme: molybdopterin molybdotransferase, encoded by SPIPO4G0042900
8. L-cysteine + an [L-cysteine desulfurase]-L-cysteine <=> L-alanine + an [L-cysteine desulfurase]-S-sulfanyl-L-cysteine (EC 2.8.1.7)
   enzyme: L-cysteine:[protein cysteine] sulfurtransferase, encoded by SPIPO29G0012100, SPIPO2G0108400, SPIPO30G0007100, SPIPO3G0096600

Genes (10): SPIPO20G0008900, SPIPO10G0020100, SPIPO0G0157700, SPIPO25G0006600, SPIPO26G0018100, SPIPO4G0042900, SPIPO29G0012100, SPIPO2G0108400, SPIPO30G0007100, SPIPO3G0096600

Pathway name: molybdenum cofactor biosynthesis

Identifier: PWY-6823
Pathway class: Molybdenum-Containing Cofactor Biosynthesis
Linked pathways: molybdopterin -> molybdenum cofactor biosynthesis
Evidence in the reference record: experimental

Summary (from the reference record of this pathway):
General Background The transition element molybdenum (Mo) has been long known as an essential micronutrient across the kingdoms of plants, animals, fungi and bacteria. However, molybdate itself is catalytically inactive and, with the exception of bacterial nitrogenase, needs to be activated through complexation by a special cofactor. There are several molybdenum cofactors, including molybdopterin (MPT), guanylyl molybdenum cofactor (MGD), cytidylyl molybdenum cofactor, or others [PMID 1587808]. The chemical nature and biosynthesis of molybdenum cofactors have been investigated in detail in bacteria [PMID 7836363, 8514783, 8514782, 1587808, 14761975] and plants [PMID 16669776, 16784786, 12147719, 16234918, 9421926]. All of the different cofactors are synthesized from molybdopterin (MPT). The variability of the molybdenum cofactors found in bacteria is achieved by the attachment of GMP, AMP, IMP, or CMP to the phosphate group of MPT. The MPT structure is conserved in all organisms and it has been demonstrated that its biosynthesis is preserved in bacteria and plants alike. It is produced from GTP via cyclic pyranopterin monophosphate (precursor Z) in two steps catalyzed by cyclic pyranopterin monophosphate synthase and molybdopterin synthase [PMID 7890743]. The small subunits of MPT synthases from different organisms (such as the bacterial MoaD protein) contain a double glycine motif at the C terminus. The free carboxylate group of the terminal glycine is activated by an accessory protein (MoeB in bacteria, MOCS3 in humans and Cnx5 in plants) to a carboxy-adenylate form, which is then sulfurylated by a sulfurase, resulting in a thiocarboxylate. Each small subunit in the complex donates the sulfur atom of the thiocarboxylate to cyclic pyranopterin monophosphate, resulting in formation of molybdopterin [PMID 11459846]. The insertion of Mo into molybdopterin, forming the biologically active prosthetic group, is catalyzed in eukaryotes by a multifunctional two-domain protein. The protein first activates molybdopterin to adenylyl-molybdopterin [PMID 15504727, 9341109, 11554796, 12590921, 10823911] and then inserts molybdate into the cofactor in a step that involves AMP cleavage [PMID 16636046, 15504727]. In a somewhat analogous manner, in Escherichia coli the MoeA protein mediates ligation of Mo to molybdopterin while the MogA protein enhances this process in an ATP-dependent manner [PMID 17198377]. The insertion of Mo coincides with the release of copper bound to the molybdopterin dithiolate sulfur [PMID 15306815] which seems to play a more stabilizing role of MPT-AMP than being actively involved in Mo insertion [PMID 16636046]. About This Pathway A difference between the prokaryotic and eukaryotic pathways occurs early in the pathway. In the bacterial pathway, the cysteine desulfurase (IscS) transfers a sulfur atom from L-cysteine directly to the small subunit of the MPT synthase, MoaD. In the eukaryotic pathway the sulfur from L-cysteine is first transferred to a cysteine desulfurylase (NFS1) [PMID 18650437], which transfers it to the sulfurylase domain of MOCS3. The latter transfers the sulfur to the small subunit of the molybdopterin synthase. Other differences between the two pathways are at the enzyme level. Some of the eukaryotic enzymes are fusion proteins with two functional domains, each catalyzing a different step in the pathway, while the bacterial proteins are single domain enzymes and catalyze only a single step.
